Organism: Dacryopinax primogenitus. Proteins placed by automatic annotation (unreviewed entries).

Member: pyridoxal 5'-phosphate synthase (glutamine hydrolyzing) (EC 4.3.3.6). Genes: DACRYDRAFT_70921 (M5FT00)
  aldehydo-D-ribose 5-phosphate + D-glyceraldehyde 3-phosphate + L-glutamine = pyridoxal 5'-phosphate + L-glutamate + phosphate + 3 H2O + H(+) [RHEA:31507]

Pathway: pyridoxal 5'-phosphate biosynthesis (cofactor biosynthesis) in Dacryopinax primogenitus.
